IMP biosynthesis via salvage pathway in Ligilactobacillus araffinosus DSM 20653

Class: Purine metabolism. Proteins placed by automatic annotation (unreviewed entries).

Sub-pathway: IMP from hypoxanthine
Step 1 of 1: hypoxanthine phosphoribosyltransferase (EC 2.4.2.8). Genes: FC64_GL001425 (A0A0R1Z9Z1)
  IMP + diphosphate = hypoxanthine + 5-phospho-alpha-D-ribose 1-diphosphate [RHEA:17973]
  GMP + diphosphate = guanine + 5-phospho-alpha-D-ribose 1-diphosphate [RHEA:25424]
